# Cellular respiration > oxidative phosphorylation > NADH dehydrogenase complex > module P (proton translocation) > component ND6/NQO10

Organism: Zostera marina
Source: MapMan bin assignment (PLAZA 5.0)

Genes assigned to this bin (3):
- Zosma360g00110
- Zosma52g00100
- Zosma838g00090

Identifier: 2.4.1.3.7
Parent bin: Cellular respiration > oxidative phosphorylation > NADH dehydrogenase complex > module P (proton translocation)
